# Oxnad1
Organism: Mus musculus (translated from human by orthology)
Evidence: text mining, prediction, high-throughput screens or automatic expansion of pathway diagrams; not curated as such by hand
Identifier: Q8VE38
Protein name: Oxidoreductase NAD-binding domain-containing protein 1

Text-mined or predicted regulation:
Transcription factors without a cited paper, each regulates transcription of Oxnad1: Ctcf [JASPAR, PAZAR, DoRothEA confidence C]; Elf1 [ENCODE-proximal]; Ets1, Fos, Hnf4a, Runx1, Stat1, Tfap2c [PAZAR, DoRothEA confidence D]